A KEGG organism pathway
Organism: Corynebacterium choanae (Prokaryotes > Bacteria > Actinomycetota > Corynebacterium)
Derived from the reference map by orthology, which does not show that the pathway is active here.

Reactions:
  L-Glutamate => gamma-L-Glutamyl-L-cysteine. ATP + L-Glutamate + L-Cysteine <=> ADP + Orthophosphate + gamma-L-Glutamyl-L-cysteine (R00894, EC 6.3.2.2). Catalysed by glutamate---cysteine ligase / carboxylate-amine ligase: ybdK (CCHOA_01360).
  Glutathione => Glutathione disulfide. Hydrogen peroxide + 2 Glutathione <=> Glutathione disulfide + 2 H2O (R00274, EC 1.11.1.9). Catalysed by glutathione peroxidase: CCHOA_01900.
  Cys-Gly => Glycine + L-Cysteine. Cys-Gly + H2O <=> L-Cysteine + Glycine (R00899, EC 3.4.11.1, 3.4.11.2). Catalysed by leucyl aminopeptidase: pepA (CCHOA_07975); aminopeptidase N: pepN (CCHOA_08775).
  R-S-Cysteinylglycine => S-Substituted L-cysteine + Glycine. R-S-Cysteinylglycine + H2O <=> S-Substituted L-cysteine + Glycine (R04951, EC 3.4.11.1, 3.4.11.2). Catalysed by leucyl aminopeptidase: pepA; aminopeptidase N: pepN.
  NADP+ => NADPH. Isocitrate + NADP+ <=> 2-Oxoglutarate + CO2 + NADPH + H+ (R00267, EC 1.1.1.42). Catalysed by isocitrate dehydrogenase: icd (CCHOA_09145).
  NADP+ => NADPH. 6-Phospho-D-gluconate + NADP+ <=> D-Ribulose 5-phosphate + CO2 + NADPH + H+ (R01528, EC 1.1.1.44). Catalysed by 6-phosphogluconate dehydrogenase: gndA (CCHOA_05570).
  NADP+ => NADPH. beta-D-Glucose 6-phosphate + NADP+ <=> D-Glucono-1,5-lactone 6-phosphate + NADPH + H+ (R02736, EC 1.1.1.363, 1.1.1.49). Catalysed by glucose-6-phosphate 1-dehydrogenase: zwf (CCHOA_06140).

This pathway is Glutathione metabolism - Corynebacterium choanae.
KEGG pathway ccho00480
Class: Metabolism > Metabolism of other amino acids
